sjapgem S.japonica carotenoid curated, a genome-scale metabolic model of Saccharina japonica: subsystems with one or two reactions (part 5 of 7)

fluoroacetate and fluorothreonine biosynthesis
- phosphate + 5'-deoxy-5'-fluoroadenosine → adenine + 5-fluoro-5-deoxy-D-ribose 1-phosphate in the cytosol. 5'-deoxy-5'-fluoroadenosine phosphorylase, encoded by SJ03195.

polyhydroxydecanoate biosynthesis
- a (3R)-3-hydroxydecanoyl-[acp] + coenzyme A → a holo-[acyl-carrier protein] + (3R)-hydroxydecanoyl-CoA in the cytosol. (R)-3-hydroxydecanoyl-CoA synthase, no gene assigned.
- a (3R)-3-hydroxyacyl-CoA ⇌ a (2E)-alkan-2-enoyl-CoA + H2O in the cytosol. D-specific enoyl-CoA hydratase, encoded by (SJ04769) or (SJ03584).

cinnamate and 3-hydroxycinnamate degradation to 2-hydroxypentadienoate
- H2O + (2Z,4E,7E)-2-hydroxy-6-oxonona-2,4,7-triene-1,9-dioate → (2Z)-2-hydroxypenta-2,4-dienoate + fumarate + H+ in the cytosol. 2-hydroxy-6-oxonona-2,4-dienedioate hydrolase, encoded by SJ20125.

D-galactose degradation IV
- galactitol + NADP+ ⇌ NADPH + H+ + Galactose in the cytosol. galactose reductase, encoded by SJ05644.

L-ascorbate degradation IV
- L-idonate + NAD+ → NADH + H+ + 5-dehydro-D-gluconate in the cytosol. L-idonate 5-dehydrogenase, encoded by SJ14774.

chondroitin sulfate degradation I (bacterial)
- 4-deoxy-β-D-gluc-4-enuronosyl-(1,3)-N-acetyl--D-galactosamine 6-sulfate + H2O → 4-deoxy-L-threo-hex-4-enopyranuronate + N-acetyl-D-galactosamine 6-O-sulfate in the cytosol. unsaturated chondroitin 6-sulfate disaccharide hydrolase, encoded by (SJ13212) or (SJ15657).
- 4-deoxy-β-D-gluc-4-enuronosyl-(1,3)-N-acetyl-D-galactosamine + H2O → 4-deoxy-L-threo-hex-4-enopyranuronate + N-acetyl-D-galactosamine in the cytosol. gellan tetrasaccharide unsaturated glucuronyl hydrolase, encoded by SJ13212.

dermatan sulfate degradation I (bacterial)
- 4-deoxy-β-D-gluc-4-enuronosyl-(1,3)-N-acetyl-D-galactosamine + H2O → 4-deoxy-L-threo-hex-4-enopyranuronate + N-acetyl-D-galactosamine in the cytosol. gellan tetrasaccharide unsaturated glucuronyl hydrolase, encoded by SJ13212.

sulfoquinovosyl diacylglycerol biosynthesis
- UDP-α-D-glucose + sulfite + H+ → H2O + UDP-α-D-sulfoquinovopyranose in the cytosol. UDP-sulfoquinovose synthase, encoded by SJ00902.

galactolipid biosynthesis II
- UDP-α-D-galactose + a 1,2-diacyl-3-O-(β-D-galactopyranosyl)-sn-glycerol → an α,β-digalactosyldiacylglycerol + UDP + H+ in the cytosol. digalactosyldiacylglycerol synthase, encoded by (SJ10017) or (SJ13608) or (SJ13607) or (SJ00988).

4,4'-diapolycopenedioate biosynthesis
- 2 (2E,6E)-farnesyl diphosphate → presqualene diphosphate + diphosphate in the cytosol. farnesyl-diphosphate farnesyltransferase, encoded by (SJ13532) or (SJ02885).

botryococcenes and methylated squalene biosynthesis
- 2 (2E,6E)-farnesyl diphosphate → presqualene diphosphate + diphosphate in the cytosol. farnesyl-diphosphate farnesyltransferase, encoded by (SJ13532) or (SJ02885).
- NADPH + H+ + presqualene diphosphate → squalene + diphosphate + NADP+ in the cytosol. Presqualene diphosphate:farnesyl-diphosphate farnesyltransferase, encoded by SJ13532.

hopanoid biosynthesis (bacteria)
- 2 (2E,6E)-farnesyl diphosphate → presqualene diphosphate + diphosphate in the cytosol. farnesyl-diphosphate farnesyltransferase, encoded by (SJ13532) or (SJ02885).

staphyloxanthin biosynthesis
- 2 (2E,6E)-farnesyl diphosphate → presqualene diphosphate + diphosphate in the cytosol. farnesyl-diphosphate farnesyltransferase, encoded by (SJ13532) or (SJ02885).

gellan degradation
- H2O + unsaturated gellan tetrasaccharide → 4-deoxy-L-threo-hex-4-enopyranuronate + β-D-Glcp-(1→4)-α-L-Rhap-(1→3)-D-Glcp in the cytosol. beta-D-4-deoxy-Delta4-GlcAp-(1->4)-beta-D-Glcp-(1->4)-alpha-L-Rhap-(1->3)-beta-D-Glcp beta-D-4-deoxy-Delta4-GlcAp hydrolase, encoded by SJ13212.

superpathway of photosynthetic hydrogen production
- a plastoquinone + NAD(P)H + H+ ⇌ a plastoquinol + NAD(P)+ in the cytosol. NAD(P)H dehydrogenase (plastoquinone), encoded by (SJ18408) or (SJ17755).

L-ascorbate degradation III
- hydrogen peroxide + H+ + 2 L-ascorbate → L-ascorbate + L-dehydro-ascorbate + 2 H2O in the cytosol. L-ascorbate peroxidase, encoded by (SJ14435) or (SJ16420) or (SJ04585) or (SJ17253).

L-ascorbate degradation V
- hydrogen peroxide + H+ + 2 L-ascorbate → L-ascorbate + L-dehydro-ascorbate + 2 H2O in the cytosol. L-ascorbate peroxidase, encoded by (SJ14435) or (SJ16420) or (SJ04585) or (SJ17253).

L-ascorbate degradation II (bacterial, aerobic)
- hydrogen peroxide + H+ + 2 L-ascorbate → L-ascorbate + L-dehydro-ascorbate + 2 H2O in the cytosol. L-ascorbate peroxidase, encoded by (SJ14435) or (SJ16420) or (SJ04585) or (SJ17253).

tRNA-uridine 2-thiolation (cytoplasmic)
- a carboxymethyluridine34 in tRNA + S-adenosyl-L-methionine → a 5-(2-methoxy-2-oxoethyl)uridine34 in tRNA + S-adenosyl-L-homocysteine in the cytosol. tRNA (carboxymethyluridine34-5-O)-methyltransferase, encoded by (SJ16612) or (SJ02625).
- an [L-cysteine desulfurase]-L-cysteine + L-cysteine → L-alanine + an [L-cysteine desulfurase]-S-sulfanyl-L-cysteine in the cytosol. L-cysteine:[protein cysteine] sulfurtransferase, encoded by (SJ17324) or (SJ04060) or (SJ09474) or (SJ19133) or (SJ03223) or (SJ13485).

4-oxopentanoate degradation
- (3R)-3-hydroxypentanoyl-CoA + NADP+ → 3-oxopentanoyl-CoA + NADPH + H+ in the cytosol. acetoacetyl-CoA reductase, encoded by (SJ01444) or (SJ06969).
- 3-oxopentanoyl-CoA + coenzyme A → propanoyl-CoA + acetyl-CoA in the cytosol. β-ketovaleryl-CoA thiolase, encoded by (SJ14898) or (SJ09371).

retinoate biosynthesis I
- an all-trans retinol-[cellular-retinol-binding-protein] + NAD+ → an all-trans retinal-[cellular-retinol-binding-protein] + NADH + H+ in the cytosol. all-trans-retinol dehydrogenase, encoded by (SJ20291) or (SJ05274) or (SJ10028) or (SJ21312) or (SJ19151) or (SJ05276) or (SJ21322) or (SJ05277) or (SJ05275) or (SJ02723) or (SJ12574).

thiamine diphosphate biosynthesis III (Staphylococcus)
- 2-(2-carboxy-4-methylthiazol-5-yl)ethyl phosphate + 4-amino-2-methyl-5-(diphosphomethyl)pyrimidine + 2 H+ → CO2 + diphosphate + thiamine phosphate in the cytosol. thiamine phosphate synthase, encoded by (SJ18183) or (SJ20500).
- thiamine + ATP → thiamine diphosphate + H+ + AMP in the cytosol. thiamine pyrophosphokinase, encoded by SJ14636.

thiamine diphosphate biosynthesis II (Bacillus)
- 2-(2-carboxy-4-methylthiazol-5-yl)ethyl phosphate + 4-amino-2-methyl-5-(diphosphomethyl)pyrimidine + 2 H+ → CO2 + diphosphate + thiamine phosphate in the cytosol. thiamine phosphate synthase, encoded by (SJ18183) or (SJ20500).

thiamine diphosphate biosynthesis I (E. coli)
- 2-[(2R,5Z)-2-carboxy-4-methylthiazol-5(2H)-ylidene]ethyl phosphate + 4-amino-2-methyl-5-(diphosphomethyl)pyrimidine + 2 H+ → diphosphate + thiamine phosphate + CO2 in the cytosol. thiamin phosphate synthase, encoded by (SJ18183) or (SJ20500).

base-degraded thiamine salvage
- H2O + aminomethylpyrimidine → 4-amino-2-methyl-5-pyrimidinemethanol + ammonium in the cytosol. thiaminase, encoded by SJ02191.

glutathione degradation (DUG pathway-yeast)
- H2O + glutathione → L-cysteinyl-glycine + L-glutamate in the cytosol. glutathione hydrolase, encoded by (SJ08598) or (SJ08599).
- L-cysteinyl-glycine + H2O → L-cysteine + glycine in the cytosol. cytosolic dipeptidase, encoded by (SJ21020) or (SJ21022) or (SJ21032) or (SJ00234) or (SJ11013).

long chain fatty acid ester synthesis (engineered)
- a long-chain fatty acid + coenzyme A + ATP → diphosphate + AMP + a long-chain acyl-CoA in the cytosol. acyl-CoA synthetase, encoded by (SJ03650) or (SJ13972) or (SJ08691) or (SJ08692) or (SJ05591) or (SJ08690).
- a long-chain acyl-CoA + ethanol → a long-chain acyl ethyl ester + coenzyme A in the cytosol. ethanol—long-chain acyl CoA acyltransferase, encoded by (SJ21726) or (SJ01916) or (SJ02128) or (SJ18627).

sitosterol degradation to androstenedione
- 3,22-dioxochol-4-en-24-oyl-CoA + coenzyme A → acetyl-CoA + 3-oxo-4-pregnene-20-carboxyl-CoA in the cytosol. 3-oxoacyl CoA thiolase, encoded by (SJ14898) or (SJ21818) or (SJ16470) or (SJ09371) or (SJ21817).
- sitosterol + NAD+ ⇌ 3-oxo-24-ethyl-cholest-5-ene + NADH + H+ in the cytosol. 3-beta-hydroxy-delta5-steroid dehydrogenase, encoded by (SJ04782) or (SJ17700) or (SJ05616) or (SJ01092) or (SJ21137) or (SJ21972) or (SJ16241) or (SJ21834) or (SJ03341) or (SJ10400) or (SJ19806) or (SJ19982) or (SJ10476) or (SJ21018) or (SJ06332) or (SJ08509) or (SJ04385) or (SJ03340) or (SJ02713).

selenate reduction
- selenate + ATP + 2 H+ → diphosphate + adenosine 5'-phosphoselenate in the cytosol. selenate adenylyltransferase, encoded by (SJ04851) or (SJ09890).

androstenedione degradation
- 5-hydroxy-3-[(3aS,4S,5R,7aS)-7a-methyl-1,5-dioxo-octahydro-1H-inden-4-yl]propanoyl-CoA + NADP+ ⇌ 3-[(3aS,4S,7aS)-7a-methyl-1,5-dioxo-octahydro-1H-inden-4-yl]propanoyl-CoA + NADPH + H+ in the cytosol. 5-hydroxy-3-[(3aS,4S,5R,7aS)-7a-methyl-1,5-dioxo-octahydro-1H-inden-4-yl]propanoyl-CoA 5-dehydrogenase, encoded by (SJ04782) or (SJ17700) or (SJ05616) or (SJ01092) or (SJ21137) or (SJ21972) or (SJ16241) or (SJ21834) or (SJ03341) or (SJ10400) or (SJ19806) or (SJ19982) or (SJ10476) or (SJ21018) or (SJ06332) or (SJ08509) or (SJ04385) or (SJ03340) or (SJ02713).
- 3-[(3aS,4S,5R,7aS)-5-hydroxy-7a-methyl-1-oxo-octahydro-1H-inden-4-yl]-3-hydroxypropanoyl-CoA + NAD+ → NADH + 3-[(3aS,4S,5R,7aS)-5-hydroxy-7a-methyl-1-oxo-octahydro-1H-inden-4-yl]-3-oxopropanoyl-CoA + H+ in the cytosol. 3-[(3aS,4S,5R,7aS)-5-hydroxy-7a-methyl-1-oxo-octahydro-1H-inden-4-yl]-3-hydroxypropanoate dehydrogenase, encoded by (SJ21390) or (SJ01444) or (SJ17348) or (SJ16470) or (SJ16180) or (SJ07211) or (SJ06127) or (SJ03584).

icosapentaenoate biosynthesis VI (fungi)
- a [glycerolipid]-arachidonate + oxygen + 2 a ferrocytochrome b5 + 2 H+ → a [glycerolipid]-icosapentaenoate + 2 H2O + 2 a ferricytochrome b5 in the cytosol. arachidonate Δ17 desaturase, encoded by (SJ03069) or (SJ09228).

ethylbenzene degradation (anaerobic)
- (S)-1-phenylethanol + NAD+ ⇌ acetophenone + H+ + NADH in the cytosol. rxn11652, encoded by (SJ17481) or (SJ06444).
- 3-oxo-3-phenylpropanoyl-CoA + coenzyme A → acetyl-CoA + benzoyl-CoA in the cytosol. rxn03796, encoded by (SJ21818) or (SJ09371).

lipoate biosynthesis and incorporation III (Bacillus)
- [glycine cleavage system lipoyl-carrier protein]-L-lysine + an octanoyl-[acp] → H+ + a [glycine-cleavage complex H protein] N6-octanoyl-L-lysine + a holo-[acyl-carrier protein] in the cytosol. octanoyl:GcvH transferase, encoded by (SJ07132) or (SJ19949).
- a [lipoyl-carrier protein] N6-octanoyl-L-lysine + 2 a sulfurated + 2 a reduced [2Fe-2S] ferredoxin + 2 S-adenosyl-L-methionine → 2 an unsulfurated + a [lipoyl-carrier protein]-N6-lipoyl-L-lysine + 2 L-methionine + 2 5'-deoxyadenosine + 2 an oxidized [2Fe-2S] ferredoxin in the cytosol. lipoyl synthase, encoded by (SJ04393) or (SJ03663) or (SJ11692).

lipoate salvage II
- H+ + ATP + (R)-lipoate → lipoyl-adenylate + diphosphate in the cytosol. lipoate-protein ligase, encoded by (SJ03663) or (SJ04393) or (SJ11692) or (SJ06657).
- lipoyl-adenylate + [glycine cleavage system lipoyl-carrier protein]-L-lysine → a [glycine-cleavage complex H protein] N6-lipoyl-L-lysine + AMP + 2 H+ in the cytosol. lipoate—protein ligase, encoded by SJ06657.

betacyanin biosynthesis
- 2 L-tyrosine + oxygen → 2 L-dopa in the cytosol. L-tyrosinase monooxygenase (membrane-bound), encoded by (SJ10614) or (SJ18841) or (SJ04618) or (SJ06532) or (SJ06533).
- oxygen + 2 L-dopa → 2 dopaquinone + 2 H2O in the cytosol. L-DOPA oxidase (membrane-bound), encoded by (SJ10614) or (SJ18841) or (SJ04618) or (SJ06532) or (SJ06533).

paromamine biosynthesis I
- 2-deoxy-scyllo-inosamine + NAD(P)+ → 3-amino-2,3-dideoxy-scyllo-inosose + NAD(P)H + H+ in the cytosol. 2-deoxy-scyllo-inosamine dehydrogenase, encoded by SJ16686.

kanamycin biosynthesis
- 2-deoxy-scyllo-inosamine + NAD(P)+ → 3-amino-2,3-dideoxy-scyllo-inosose + NAD(P)H + H+ in the cytosol. 2-deoxy-scyllo-inosamine dehydrogenase, encoded by SJ16686.

epoxysqualene biosynthesis
- 2 (2E,6E)-farnesyl diphosphate + NAD(P)H + H+ → squalene + 2 diphosphate + NAD(P)+ in the cytosol. squalene synthase, encoded by (SJ13532) or (SJ02885).
- squalene + oxygen + a reduced [NADPH-hemoprotein reductase] → (3S)-2,3-epoxy-2,3-dihydrosqualene + H2O + an oxidized [NADPH-hemoprotein reductase] in the cytosol. squalene,NADPH:oxygen oxidoreductase (2,3-epoxidizing), encoded by SJ00579.

(S)-propane-1,2-diol degradation
- propan-1-ol + NAD+ ⇌ 1-propanal + NADH + H+ in the cytosol. propanal reductase, encoded by (SJ14768) or (SJ07759) or (SJ21601).

lipoxin biosynthesis
- arachidonate + oxygen → leukotriene A4 + H2O in the cytosol. arachidonate 5-lipoxygenase, encoded by (SJ16633) or (SJ05858) or (SJ08291) or (SJ16634) or (SJ21862) or (SJ08276) or (SJ16632) or (SJ05859) or (SJ21859) or (SJ12567) or (SJ03316).

icosapentaenoate biosynthesis IV (bacteria)
- 9 malonyl-CoA + acetyl-CoA + 13 NADPH + 21 H+ → 13 NADP+ + icosapentaenoate + 9 CO2 + 10 coenzyme A + 8 H2O in the cytosol. RXN-13431, no gene assigned.

docosahexaenoate biosynthesis IV (4-desaturase, mammals)
- 3-oxo-docosapentaenoyl-CoA + NAD(P)H + H+ → NAD(P)+ + (5Z,8Z,11Z,14Z,17Z)-3R-hydroxy-docosapentaenoyl-CoA in the cytosol. 3-oxoacyl-[acyl-carrier-protein] reductase, encoded by SJ06969.
- (5Z,8Z,11Z,14Z,17Z)-3R-hydroxy-docosapentaenoyl-CoA → H2O + (2E,7Z,10Z,13Z,16Z,19Z)-docosahexaenoyl-CoA in the cytosol. RXN-13444, encoded by (SJ06882) or (SJ00783).

nitric oxide biosynthesis I (plants)
- 2 H+ + 2 L-arginine + 2 NADPH + 2 oxygen → 2 Nω-hydroxy-L-arginine + 2 NADP+ + 2 H2O in the cytosol. nitric-oxide synthase, encoded by (SJ17014) or (SJ17015).
- 2 Nω-hydroxy-L-arginine + NADPH + 2 oxygen → 2 L-citrulline + 2 nitric oxide + NADP+ + 2 H2O + H+ in the cytosol. nitric-oxide synthase, encoded by (SJ17014) or (SJ17015).

taxiphyllin bioactivation
- taxiphyllin + H2O → 4-hydroxybenzaldehyde + hydrogen cyanide + D-glucopyranose in the cytosol. RXN-13600, encoded by (SJ14193) or (SJ19930) or (SJ17199) or (SJ00855).

linustatin bioactivation
- linustatin + H2O → D-glucopyranose + linamarin in the cytosol. linustatin β-diglucosidase, encoded by (SJ14193) or (SJ19930) or (SJ17199) or (SJ00855) or (SJ05782) or (SJ18318) or (SJ05257) or (SJ05740) or (SJ16402) or (SJ05533) or (SJ05741) or (SJ18897) or (SJ04558) or (SJ14973) or (SJ04559) or (SJ11958) or (SJ05532).
- linamarin + H2O → 2-hydroxy-2-methylpropanenitrile + D-glucopyranose in the cytosol. beta-glucosidase, encoded by (SJ14193) or (SJ19930) or (SJ17199) or (SJ00855) or (SJ05782) or (SJ18318) or (SJ05257) or (SJ05740) or (SJ16402) or (SJ05741) or (SJ05533) or (SJ18897) or (SJ04558) or (SJ14973) or (SJ04559) or (SJ11958) or (SJ05532).

neolinustatin bioactivation
- neolinustatin + H2O → lotaustralin + D-glucopyranose in the cytosol. neolinustatin β-diglucosidase, encoded by (SJ14193) or (SJ19930) or (SJ17199) or (SJ00855) or (SJ05782) or (SJ18318) or (SJ05257) or (SJ05740) or (SJ16402) or (SJ05533) or (SJ05741) or (SJ18897) or (SJ04558) or (SJ14973) or (SJ04559) or (SJ11958) or (SJ05532).
- lotaustralin + H2O → (2R)-2-hydroxy-2-methylbutanenitrile + D-glucopyranose in the cytosol. beta-glucosidase, encoded by (SJ14193) or (SJ19930) or (SJ17199) or (SJ00855) or (SJ05782) or (SJ18318) or (SJ05257) or (SJ05740) or (SJ16402) or (SJ05741) or (SJ05533) or (SJ18897) or (SJ04558) or (SJ14973) or (SJ04559) or (SJ11958) or (SJ05532).

5-deoxystrigol biosynthesis
- β-carotene ⇌ 9-cis-β-carotene in the cytosol. β-carotene isomerase, encoded by (SJ18022) or (SJ06689) or (SJ20376).

phosphatidylethanolamine biosynthesis III
- an L-1-phosphatidylethanolamine + L-serine ⇌ a 3-O-sn-phosphatidyl-L-serine + ethanolamine in the cytosol. L-serine-phosphatidylethanolamine phosphatidyltransferase, encoded by SJ19545.

phosphatidylserine biosynthesis II
- an L-1-phosphatidylethanolamine + L-serine ⇌ a 3-O-sn-phosphatidyl-L-serine + ethanolamine in the cytosol. L-serine-phosphatidylethanolamine phosphatidyltransferase, encoded by SJ19545.

L-phenylalanine degradation V
- a 10-formyltetrahydrofolate-4a-carbinolamine → an N10-formyldihydrofolate + H2O in the cytosol. pterin-4alpha-carbinolamine dehydratase, encoded by SJ12228.

polymethylated kaempferol biosynthesis
- S-adenosyl-L-methionine + kaempferol → 3-O-methylkaempferol + S-adenosyl-L-homocysteine in the cytosol. RXN-13935, encoded by (SJ07699) or (SJ10724) or (SJ09797).

ethylene glycol biosynthesis (engineered)
- NADPH + H+ + glycolaldehyde → ethylene glycol + NADP+ in the cytosol. alcohol dehydrogenase (NADP+), encoded by (SJ06470) or (SJ05644) or (SJ10501) or (SJ19151) or (SJ07103) or (SJ13034) or (SJ06456) or (SJ12574).

tunicamycin biosynthesis
- UTP + H2O → H+ + diphosphate + UMP in the cytosol. nucleotide diphosphatase, encoded by (SJ04934) or (SJ22529) or (SJ19893) or (SJ07337) or (SJ19894) or (SJ12166) or (SJ08856) or (SJ08998).
- UMP + H2O → uridine + phosphate in the cytosol. UMP phosphatase, encoded by (SJ15366) or (SJ18402) or (SJ16098) or (SJ09030) or (SJ18895).

indole glucosinolate activation (herbivore attack)
- (indole-3-yl)acetonitrile + 2 H2O → (indol-3-yl)acetate + ammonium in the cytosol. 3-Indoleacetonitrile aminohydrolase, encoded by (SJ14362) or (SJ02846).

indole-3-acetate biosynthesis V (bacteria and fungi)
- (indole-3-yl)acetonitrile + 2 H2O → (indol-3-yl)acetate + ammonium in the cytosol. 3-Indoleacetonitrile aminohydrolase, encoded by (SJ14362) or (SJ02846).

L-proline degradation I
- H2O + NAD+ + L-glutamate-5-semialdehyde → L-glutamate + NADH + 2 H+ in the cytosol. 1-pyrroline-5-carboxylate dehydrogenase, encoded by SJ10107.
- an electron-transfer quinone + L-proline → an electron-transfer quinol + H+ + (S)-1-pyrroline-5-carboxylate in the cytosol. RXN-14903, encoded by SJ09783.

ethylene biosynthesis II (microbes)
- H2O + NAD+ + L-glutamate-5-semialdehyde → L-glutamate + NADH + 2 H+ in the cytosol. 1-pyrroline-5-carboxylate dehydrogenase, encoded by SJ10107.

baicalein degradation (hydrogen peroxide detoxification)
- hydrogen peroxide + baicalein → 6,7-dehydrobaicalein + 2 H2O in the cytosol. baicalein peroxidase, encoded by (SJ13744) or (SJ19229) or (SJ22603) or (SJ20054) or (SJ16420) or (SJ01912) or (SJ17253) or (SJ14435) or (SJ20053) or (SJ17644) or (SJ08982) or (SJ07211) or (SJ12410) or (SJ09677) or (SJ05342) or (SJ09672) or (SJ04093) or (SJ03217) or (SJ02532) or (SJ03218) or (SJ07053) or (SJ17372) or (SJ03523) or (SJ01075) or (SJ07056) or (SJ14452) or (SJ02318) or (SJ01771) or (SJ12375) or (SJ13061) or (SJ12662) or (SJ18045) or (SJ04924) or (SJ08182) or (SJ02202) or (SJ02173) or (SJ19771) or (SJ02199) or (SJ19779) or (SJ12252) or (SJ09965) or (SJ19769) or (SJ00630) or (SJ07392) or (SJ10798) or (SJ13686) or (SJ19773) or (SJ15636) or (SJ02166) or (SJ02165) or (SJ01274) or (SJ13066) or (SJ08421) or (SJ12557) or (SJ22267) or (SJ10801) or (SJ08693) or (SJ22270) or (SJ21871) or (SJ09412) or (SJ02175) or (SJ12374) or (SJ01275) or (SJ03402) or (SJ07437) or (SJ02437) or (SJ00800) or (SJ02167) or (SJ12783) or (SJ19768) or (SJ00634) or (SJ15632) or (SJ13440) or (SJ04617) or (SJ03821) or (SJ09402) or (SJ19850) or (SJ01276) or (SJ01572) or (SJ18049) or (SJ12373) or (SJ02168) or (SJ20094) or (SJ02769) or (SJ01763) or (SJ02869) or (SJ12378) or (SJ18352) or (SJ02171) or (SJ03679) or (SJ13053) or (SJ17464) or (SJ08422) or (SJ06279) or (SJ21059) or (SJ03822) or (SJ00779) or (SJ02521) or (SJ08215) or (SJ07758) or (SJ09409) or (SJ12371) or (SJ00798) or (SJ13070) or (SJ15639) or (SJ02571) or (SJ02174) or (SJ06139) or (SJ18113) or (SJ07391) or (SJ01768) or (SJ10612) or (SJ02183) or (SJ02170) or (SJ10789) or (SJ17646) or (SJ09403) or (SJ10010) or (SJ05124) or (SJ07393) or (SJ01770) or (SJ15634) or (SJ12377) or (SJ15786) or (SJ19843) or (SJ02164) or (SJ16746) or (SJ12372) or (SJ20157) or (SJ15629) or (SJ02200) or (SJ19767) or (SJ01764) or (SJ00850) or (SJ15635) or (SJ13854) or (SJ01769) or (SJ02700) or (SJ13054) or (SJ14652) or (SJ19766) or (SJ14909) or (SJ01273) or (SJ01616) or (SJ02870) or (SJ02871) or (SJ08500) or (SJ12376) or (SJ09408) or (SJ15637) or (SJ09653) or (SJ02868) or (SJ01766) or (SJ15630) or (SJ20383) or (SJ04428) or (SJ00628) or (SJ00636) or (SJ17873) or (SJ20417) or (SJ04585) or (SJ15631) or (SJ00799) or (SJ19920) or (SJ12253).

7-(3-amino-3-carboxypropyl)-wyosine biosynthesis
- guanine37 in tRNAPhe + S-adenosyl-L-methionine → an N1-methylguanine37 in tRNAPhe + H+ + S-adenosyl-L-homocysteine in the cytosol. tRNA (guanine37-N1)-methyltransferase, encoded by SJ00719.
- S-adenosyl-L-methionine + 4-demethylwyosine37 in tRNAPhe → S-methyl-5'-thioadenosine + H+ + 7-[(3S)-3-amino-3-carboxypropyl]-4-demethylwyosine37 in tRNAPhe in the cytosol. tRNA 4-demethylwyosine alpha-amino-alpha-carboxypropyltransferase, encoded by (SJ01800) or (SJ07667).

methylwyosine biosynthesis
- guanine37 in tRNAPhe + S-adenosyl-L-methionine → an N1-methylguanine37 in tRNAPhe + H+ + S-adenosyl-L-homocysteine in the cytosol. tRNA (guanine37-N1)-methyltransferase, encoded by SJ00719.

wybutosine biosynthesis
- S-adenosyl-L-methionine + 7-[(3S)-(3-amino-3-carboxypropyl)]-wyosine37 in tRNAPhe → 7-[(3S)-4-methoxy-(3-amino-3-carboxypropyl)]-wyosine37 in tRNAPhe + S-adenosyl-L-homocysteine in the cytosol. 7-(3-amino-3-carboxypropyl)-wyosine methyltransferase, encoded by SJ13616.
- CO2 + S-adenosyl-L-methionine + 7-[(3S)-4-methoxy-(3-amino-3-carboxypropyl)]-wyosine37 in tRNAPhe → wybutosine37 in tRNAPhe + S-adenosyl-L-homocysteine + 2 H+ in the cytosol. 7-(3-amino-3-methylcarboxypropyl)-wyosine carboxycarbonylase, encoded by SJ13616.

Escherichia coli serotype O:86 O antigen biosynthesis
- UDP-α-D-galactose + N-acetyl-α-D-galactosaminyl-(1→3)-N-acetyl-α-D-galactosaminyldiphospho-ditrans,octacis-undecaprenol → β-D-galactosyl-(1→3)-N-acetyl-α-D-galactosaminyl-(1→3)-N-acetyl-α-D-galactosaminyldiphospho-ditrans,octacis-undecaprenol + UDP + H+ in the cytosol. UDP-Gal:α-D-GalNAc-1,3-α-D-GalNAc-diphosphoundecaprenol β-1,3-galactosyltransferase, encoded by SJ07193.

N6-L-threonylcarbamoyladenosine37-modified tRNA biosynthesis
- hydrogencarbonate + ATP + L-threonine ⇌ L-threonylcarbamoyladenylate + diphosphate + H2O in the cytosol. threonylcarbamoyl-AMP synthase, encoded by SJ10771.
- an adenine37 in tRNA + L-threonylcarbamoyladenylate → an N6-L-threonylcarbamoyladenine37 in tRNA + AMP in the cytosol. N6-L-threonylcarbamoyladenine synthase, encoded by (SJ03406) or (SJ12799).

oleate beta-oxidation (isomerase-dependent, yeast)
- oxygen + (5Z)-tetradecenoyl-CoA → (2E,5Z)-tetradecenoyl-CoA + hydrogen peroxide in the cytosol. fatty acyl-CoA oxidase, encoded by (SJ13468) or (SJ07451) or (SJ19669) or (SJ03090) or (SJ07452).
- (3Z)-dodec-3-enoyl-CoA ⇌ (2E)-dodec-2-enoyl-CoA in the cytosol. Δ3,Δ2-enoyl-CoA isomerase, encoded by (SJ11169) or (SJ07211).

oleate beta-oxidation (reductase-dependent, yeast)
- (2E,4E)-tetradecadienoyl-CoA + NADPH + H+ → (3E)-tetradec-3-enoyl-CoA + NADP+ in the cytosol. 2-trans,4-trans-tetradecadienoyl-CoA reductase, encoded by SJ18892.

PWY-7243
- a pectin → 4-(4-deoxy-α-D-galact-4-enuronosyl)-D-galacturonate in the cytosol. RXN-14897, encoded by (SJ15326) or (SJ16088) or (SJ09102) or (SJ18445) or (SJ02342) or (SJ18949) or (SJ13868) or (SJ03520) or (SJ14426) or (SJ07260) or (SJ01193) or (SJ03270) or (SJ01099) or (SJ07296) or (SJ17681) or (SJ06527) or (SJ12394) or (SJ20832) or (SJ13253) or (SJ07024) or (SJ16094) or (SJ00098) or (SJ12592) or (SJ03062) or (SJ14431) or (SJ18884) or (SJ00475) or (SJ01588) or (SJ02858) or (SJ03206) or (SJ04867) or (SJ14359) or (SJ19664) or (SJ07081) or (SJ16496) or (SJ20833) or (SJ19997) or (SJ21400) or (SJ14351) or (SJ20835) or (SJ07257) or (SJ12824) or (SJ10204) or (SJ02109) or (SJ18760) or (SJ10050) or (SJ21284) or (SJ16306) or (SJ04472) or (SJ20812) or (SJ10660) or (SJ09544) or (SJ04515) or (SJ18448) or (SJ10738) or (SJ14358) or (SJ17954) or (SJ10205) or (SJ14355) or (SJ08074) or (SJ08583) or (SJ14345) or (SJ15490) or (SJ16049) or (SJ19759) or (SJ20392) or (SJ14352) or (SJ07258) or (SJ16093) or (SJ03687) or (SJ22028) or (SJ13988) or (SJ02730) or (SJ15077) or (SJ17959) or (SJ12822) or (SJ07248) or (SJ16310) or (SJ05519) or (SJ13738) or (SJ14347) or (SJ02860) or (SJ07252) or (SJ12593) or (SJ00095) or (SJ07249) or (SJ16314) or (SJ14354) or (SJ02861) or (SJ14012) or (SJ18926) or (SJ09197) or (SJ16092) or (SJ20967) or (SJ07018) or (SJ06662) or (SJ20000) or (SJ18764) or (SJ09937) or (SJ22031) or (SJ01269) or (SJ20837) or (SJ18446) or (SJ19995) or (SJ14348) or (SJ18755) or (SJ17437) or (SJ19757) or (SJ07017) or (SJ18399) or (SJ06656) or (SJ16318) or (SJ03366) or (SJ19999) or (SJ14430) or (SJ22027) or (SJ21160) or (SJ08324) or (SJ18170) or (SJ12582) or (SJ01821) or (SJ01869) or (SJ13268) or (SJ20831) or (SJ14353) or (SJ16087) or (SJ21751) or (SJ07256) or (SJ00273) or (SJ20829) or (SJ01132) or (SJ07259) or (SJ17956) or (SJ16091) or (SJ21203) or (SJ16086) or (SJ16090) or (SJ18758) or (SJ18171) or (SJ16095) or (SJ03015) or (SJ16097) or (SJ07251) or (SJ06937) or (SJ16096) or (SJ01094) or (SJ14344) or (SJ16315) or (SJ00322) or (SJ19998) or (SJ07575) or (SJ06665) or (SJ16502) or (SJ07277) or (SJ04866) or (SJ22569) or (SJ02966) or (SJ19844) or (SJ18887) or (SJ06820) or (SJ17853) or (SJ20834) or (SJ04474) or (SJ18398) or (SJ12583) or (SJ18404) or (SJ12591) or (SJ07254) or (SJ14346) or (SJ07246) or (SJ04660) or (SJ02946) or (SJ04148) or (SJ08240) or (SJ08325) or (SJ07255) or (SJ18379) or (SJ20828) or (SJ20001) or (SJ02107) or (SJ20475) or (SJ16525) or (SJ07022) or (SJ15913) or (SJ17963) or (SJ10030) or (SJ05718) or (SJ07016) or (SJ16559) or (SJ15955) or (SJ01095) or (SJ07285) or (SJ12399) or (SJ14356) or (SJ05267) or (SJ01120).

(5R)-carbapenem carboxylate biosynthesis
- an electron-transfer quinone + L-proline → an electron-transfer quinol + H+ + (S)-1-pyrroline-5-carboxylate in the cytosol. RXN-14903, encoded by SJ09783.

aurachin A, B, C and D biosynthesis
- aurachin C + NAD(P)H + H+ + oxygen → aurachin C epoxide + NAD(P)+ + H2O in the cytosol. RXN-15029, encoded by (SJ19505) or (SJ12861) or (SJ18127).
- 4-hydroxy-2-methyl-4-[(2E,6E)-3,7,11-trimethyldodeca-2,6,10-trien-1-yl]quinolin-3(4H)-one 1-oxide → 4-hydroxy-2-methyl-3-oxo-4-farnesyl-3,4-dihydroquinoline-1-oxide in the cytosol. RXN-17334, encoded by (SJ19505) or (SJ12861) or (SJ18127).

phospholipid remodeling (phosphatidate, yeast)
- oleoyl-CoA + 1-oleyl-2-lyso-phosphatidate → dioleoyl phosphatidate + coenzyme A in the cytosol. 1-acylglycerol-3-phosphate O-acyltransferase, encoded by (SJ13801) or (SJ08831) or (SJ01857) or (SJ20565) or (SJ18009) or (SJ13643) or (SJ15136) or (SJ09888) or (SJ10647) or (SJ13501).
- dioleoyl phosphatidate + H2O → 1-oleyl-2-lyso-phosphatidate + H+ + oleate in the cytosol. phospholipase A2, encoded by (SJ02841) or (SJ04543) or (SJ12662) or (SJ06461) or (SJ18009) or (SJ16853) or (SJ09888) or (SJ13501).

phospholipid remodeling (phosphatidylcholine, yeast)
- 1,2-dipalmitoyl-phosphatidylcholine + H2O → 1-16:0-2-lysophosphatidylcholine + H+ + palmitate in the cytosol. phospholipase A2, encoded by (SJ02841) or (SJ04543) or (SJ12662) or (SJ06461) or (SJ18009) or (SJ16853) or (SJ09888) or (SJ13501).
- palmitoyl-CoA + 1-16:0-2-lysophosphatidylcholine ⇌ 1,2-dipalmitoyl-phosphatidylcholine + coenzyme A in the cytosol. acyl-CoA:lyso-phosphatidylcholine acyltransferase, encoded by (SJ09127) or (SJ13643) or (SJ22477).

L-threonine degradation I
- L-threonine ⇌ (2Z)-2-aminobut-2-enoate + H2O + H+ in the cytosol. threonine deaminase, encoded by (SJ10955) or (SJ08066).

hypoglycin biosynthesis
- L-threonine ⇌ (2Z)-2-aminobut-2-enoate + H2O + H+ in the cytosol. threonine deaminase, encoded by (SJ10955) or (SJ08066).
- glutathione + hypoglycin A → L-cysteinyl-glycine + hypoglycin B in the cytosol. hypoglycin A gamma-glutamyl transpeptidase, encoded by (SJ08598) or (SJ08599).

L-serine degradation
- L-serine → 2-aminoprop-2-enoate + H2O in the cytosol. L-serine ammonia-lyase, encoded by (SJ08066) or (SJ15468).

L-cysteine degradation II
- L-cysteine → 2-aminoprop-2-enoate + hydrogen sulfide in the cytosol. cystathionine gamma-lyase, encoded by (SJ05357) or (SJ05358) or (SJ20026).

sterol:steryl ester interconversion (yeast)
- H2O + lanosteryl oleate → oleate + lanosterol + H+ in the cytosol. lanosterol esterase, encoded by (SJ13501) or (SJ15522).
- ergosteryl oleate + H2O → ergosterol + H+ + oleate in the cytosol. ergosterol esterase, encoded by (SJ13501) or (SJ15522).

protein O-[N-acetyl]-glucosylation
- UDP-N-acetyl-α-D-glucosamine + a [glycoprotein]-(L-serine/L-threonine) → UDP + an N-acetyl-β-D-glucosaminyl-[glycoprotein] + H+ in the cytosol. UDP-N-acetylglucosamine:glycoprotein β-N-acetylglucosaminyltransferase, encoded by (SJ00022) or (SJ01363) or (SJ17017) or (SJ11118) or (SJ16030) or (SJ02445) or (SJ00215) or (SJ20364) or (SJ03824) or (SJ15409) or (SJ10979) or (SJ02718) or (SJ02444).

sphingomyelin metabolism
- a sphingosine ceramide + a phosphatidylcholine → an N-acyl-sphingosylphosphorylcholine + a 1,2-diacyl-sn-glycerol in the cytosol. sphingomyelin synthase, encoded by SJ20972.
- an N-acyl-sphingosylphosphorylcholine + H2O → a sphingosine ceramide + phosphocholine + H+ in the cytosol. Sphingomyelin cholinephosphohydrolase, encoded by (SJ16609) or (SJ16608).

sphingolipid biosynthesis (mammals)
- a sphingosine ceramide + a phosphatidylcholine → an N-acyl-sphingosylphosphorylcholine + a 1,2-diacyl-sn-glycerol in the cytosol. sphingomyelin synthase, encoded by SJ20972.
- an N-acyl-sphingosylphosphorylcholine + H2O → a sphingosine ceramide + phosphocholine + H+ in the cytosol. Sphingomyelin cholinephosphohydrolase, encoded by (SJ16609) or (SJ16608).

luteolin triglucuronide degradation
- 2 luteolin 7-O-β-D-diglucuronide + hydrogen peroxide → 2 a radical of luteolin-7-O-diglucuronide + 2 H2O in the cytosol. luteolin-7-O-diglucuronide peroxidase, encoded by (SJ13744) or (SJ19229) or (SJ22603) or (SJ20054) or (SJ16420) or (SJ01912) or (SJ17253) or (SJ14435) or (SJ20053) or (SJ17644) or (SJ08982) or (SJ07211) or (SJ12410) or (SJ09677) or (SJ05342) or (SJ09672) or (SJ04093) or (SJ03217) or (SJ02532) or (SJ03218) or (SJ07053) or (SJ17372) or (SJ03523) or (SJ01075) or (SJ07056) or (SJ14452) or (SJ02318) or (SJ12375) or (SJ01771) or (SJ13061) or (SJ12662) or (SJ18045) or (SJ04924) or (SJ08182) or (SJ02173) or (SJ19771) or (SJ02202) or (SJ02199) or (SJ19779) or (SJ12252) or (SJ09965) or (SJ19769) or (SJ00630) or (SJ10798) or (SJ07392) or (SJ13686) or (SJ15636) or (SJ19773) or (SJ02166) or (SJ02165) or (SJ01274) or (SJ13066) or (SJ08421) or (SJ10801) or (SJ22267) or (SJ12557) or (SJ08693) or (SJ21871) or (SJ02175) or (SJ09412) or (SJ22270) or (SJ12374) or (SJ01275) or (SJ03402) or (SJ02437) or (SJ07437) or (SJ00800) or (SJ02167) or (SJ12783) or (SJ19768) or (SJ00634) or (SJ13440) or (SJ15632) or (SJ04617) or (SJ09402) or (SJ03821) or (SJ19850) or (SJ01276) or (SJ01572) or (SJ18049) or (SJ12373) or (SJ02168) or (SJ20094) or (SJ02769) or (SJ01763) or (SJ02869) or (SJ18352) or (SJ12378) or (SJ02171) or (SJ03679) or (SJ13053) or (SJ17464) or (SJ08422) or (SJ06279) or (SJ21059) or (SJ03822) or (SJ08215) or (SJ02521) or (SJ00779) or (SJ07758) or (SJ09409) or (SJ12371) or (SJ00798) or (SJ13070) or (SJ15639) or (SJ02571) or (SJ02174) or (SJ06139) or (SJ18113) or (SJ07391) or (SJ01768) or (SJ10612) or (SJ02183) or (SJ02170) or (SJ10789) or (SJ17646) or (SJ09403) or (SJ10010) or (SJ05124) or (SJ07393) or (SJ01770) or (SJ15634) or (SJ12377) or (SJ15786) or (SJ19843) or (SJ02164) or (SJ16746) or (SJ12372) or (SJ20157) or (SJ15629) or (SJ02200) or (SJ19767) or (SJ01764) or (SJ12253) or (SJ15635) or (SJ00850) or (SJ13854) or (SJ01769) or (SJ02700) or (SJ13054) or (SJ14652) or (SJ19766) or (SJ14909) or (SJ01273) or (SJ01616) or (SJ02870) or (SJ02871) or (SJ08500) or (SJ12376) or (SJ09408) or (SJ15637) or (SJ09653) or (SJ01766) or (SJ02868) or (SJ15630) or (SJ20383) or (SJ04428) or (SJ00628) or (SJ00636) or (SJ17873) or (SJ20417) or (SJ04585) or (SJ15631) or (SJ00799) or (SJ19920).

D-serine degradation
- D-serine → 2-aminoprop-2-enoate + H2O in the cytosol. D-serine ammonia-lyase, encoded by SJ15468.

glycerol-3-phosphate to hydrogen peroxide electron transport
- sn-glycerol 3-phosphate + a menaquinone → glycerone phosphate + a menaquinol in the cytosol. glycerol-3-phosphate dehydrogenase, anaerobic, encoded by SJ18572.

nitrate reduction IX (dissimilatory)
- sn-glycerol 3-phosphate + a menaquinone → glycerone phosphate + a menaquinol in the cytosol. glycerol-3-phosphate dehydrogenase, anaerobic, encoded by SJ18572.

glycerol-3-phosphate to fumarate electron transfer
- sn-glycerol 3-phosphate + a menaquinone → glycerone phosphate + a menaquinol in the cytosol. glycerol-3-phosphate dehydrogenase, anaerobic, encoded by SJ18572.

nitrate reduction I (denitrification)
- nitrite + a reduced cytochrome c551 + 2 H+ ⇌ an oxidized cytochrome c551 + H2O + nitric oxide in the extracellular. nitrite reductase (NO-forming), encoded by SJ15937.

starch degradation I
- maltose + H2O → 2 D-glucopyranose in the cytosol. alpha-1,4-glucosidase, encoded by (SJ09229) or (SJ02824) or (SJ03511) or (SJ20354).

arachidonate biosynthesis II (bacteria)
- 14 NADPH + 22 H+ + acetyl-CoA + 9 malonyl-CoA → arachidonate + 9 CO2 + 10 coenzyme A + 8 H2O + 14 NADP+ in the cytosol. RXN-16016, no gene assigned.

docosahexaenoate biosynthesis II (bacteria)
- acetyl-CoA + 10 malonyl-CoA + 14 NADPH + 23 H+ → 9 H2O + 14 NADP+ + docosahexaenoate + 10 CO2 + 11 coenzyme A in the cytosol. RXN-16017, no gene assigned.

oleate biosynthesis III (cyanobacteria)
- a stearoyl-[acp] + sn-glycerol 3-phosphate → 1-stearoyl-sn-glycerol 3-phosphate + a holo-[acyl-carrier protein] in the cytosol. glycerol-3-phosphate acyltransferase (C18:0), encoded by (SJ18504) or (SJ11668).
- 1-stearoyl-sn-glycerol 3-phosphate + an acyl-[acyl-carrier protein] → a 1-stearoyl 2-acyl-sn-glycerol 3-phosphate + a holo-[acyl-carrier protein] in the cytosol. 1-acylglycerol-3-phosphate O-acyltransferase, encoded by (SJ13801) or (SJ08831) or (SJ01857) or (SJ20565) or (SJ18009) or (SJ13643) or (SJ15136) or (SJ09888) or (SJ10647) or (SJ13501).

palmitoleate biosynthesis III (cyanobacteria)
- a 1-acyl-sn-glycerol 3-phosphate + palmitoyl-CoA → a 1-acyl-2-palmitoyl-sn-glycerol 3-phosphate + coenzyme A in the cytosol. 1-acylglycerol-3-phosphate O-acyltransferase, encoded by (SJ13801) or (SJ08831) or (SJ01857) or (SJ20565) or (SJ18009) or (SJ13643) or (SJ15136) or (SJ09888) or (SJ10647) or (SJ13501).

ursodeoxycholate biosynthesis (bacteria)
- NAD+ + chenodeoxycholate → 7-oxolithocholate + NADH + H+ in the cytosol. chenodeoxycholate dehydrogenase, encoded by SJ01444.

alpha-linolenate biosynthesis I (plants and red algae)
- 2 a ferrocytochrome b5 + oxygen + 2 H+ + a [glycerolipid]-linoleate → a [glycerolipid]-α-linolenate + 2 a ferricytochrome b5 + 2 H2O in the cytosol. linolenoyl-lipid 15-desaturase, encoded by (SJ03069) or (SJ09228).
- oxygen + a [glycerolipid]-linoleate + 2 H+ + 2 a reduced ferredoxin [iron-sulfur] cluster → a [glycerolipid]-α-linolenate + 2 an oxidized ferredoxin [iron-sulfur] cluster + 2 H2O in the cytosol. linolenoyl-lipid 15-desaturase, encoded by (SJ03069) or (SJ09228).

(7Z,10Z,13Z)-hexadecatrienoate biosynthesis
- a [glycerolipid]-(7Z,10Z)-hexadecadienoate + oxygen + 2 a reduced ferredoxin [iron-sulfur] cluster + 2 H+ → a [glycerolipid]-(7Z,10Z,13Z)-hexadecatrienoate + 2 H2O + 2 an oxidized ferredoxin [iron-sulfur] cluster in the cytosol. (7Z,10Z)-hexadecadienoyl-lipid 13-desaturase, encoded by (SJ03069) or (SJ09228).

stearidonate biosynthesis (cyanobacteria)
- 2 a reduced ferredoxin [iron-sulfur] cluster + a 1-γ-linolenoyl 2-acyl-sn-glycerol 3-phosphate + oxygen + 2 H+ → 2 H2O + 2 an oxidized ferredoxin [iron-sulfur] cluster + a 1-stearidonoyl 2-acyl-sn-glycerol 3-phosphate in the cytosol. γ-linolenoyl-lipid 15-desaturase, encoded by (SJ03069) or (SJ09228).

alpha-linolenate biosynthesis II (cyanobacteria)
- a 1-linoleoyl 2-acyl-sn-glycerol 3-phosphate + oxygen + 2 H+ + 2 a reduced ferredoxin [iron-sulfur] cluster → 2 an oxidized ferredoxin [iron-sulfur] cluster + a 1-α-linolenoyl 2-acyl-sn-glycerol 3-phosphate + 2 H2O in the cytosol. linoleoyl-lipid 15-desaturase, encoded by (SJ03069) or (SJ09228).

(4Z,7Z,10Z,13Z,16Z)-docosa-4,7,10,13,16-pentaenoate biosynthesis II (4-desaturase)
- 3-oxo adrenoyl-CoA + NADPH + H+ → (3R)-hydroxy-adrenoyl-CoA + NADP+ in the cytosol. RXN-16112, encoded by SJ06969.
- (3R)-hydroxy-adrenoyl-CoA → H2O + trans-adre-2-enoyl-CoA in the cytosol. RXN-16113, encoded by (SJ06882) or (SJ00783).

resolvin D biosynthesis
- H2O + a [glycerolipid]-docosahexaenoate → H+ + docosahexaenoate + a glycerolipid in the cytosol. phospholipase A2, encoded by (SJ02841) or (SJ04543) or (SJ12662) or (SJ06461) or (SJ18009) or (SJ16853) or (SJ09888) or (SJ13501).

aspirin triggered resolvin D biosynthesis
- H2O + a [glycerolipid]-docosahexaenoate → H+ + docosahexaenoate + a glycerolipid in the cytosol. phospholipase A2, encoded by (SJ02841) or (SJ04543) or (SJ12662) or (SJ06461) or (SJ18009) or (SJ16853) or (SJ09888) or (SJ13501).

aspirin triggered resolvin E biosynthesis
- a [glycerolipid]-icosapentaenoate + H2O → icosapentaenoate + a glycerolipid + H+ in the cytosol. phospholipase A2, encoded by (SJ02841) or (SJ04543) or (SJ12662) or (SJ06461) or (SJ18009) or (SJ16853) or (SJ09888) or (SJ13501).

ricinoleate biosynthesis
- ricinoleoyl-CoA + a glycerolipid ⇌ coenzyme A + a [glycerolipid]-ricinoleate in the cytosol. lysophospholipid ricinoloyltransferase, encoded by (SJ09127) or (SJ13643) or (SJ22477).
- oleoyl-CoA + a glycerolipid ⇌ a [glycerolipid]-oleate + coenzyme A in the cytosol. lysophospholipid oleoyltransferase, encoded by (SJ09127) or (SJ13643) or (SJ22477).